Organism: Callipepla squamata. Proteins placed by automatic annotation (unreviewed entries).

Sub-pathway: D-glucuronate from myo-inositol
Step 1 of 1: inositol oxygenase (EC 1.13.99.1). Genes: ASZ78_013138 (A0A226ML60)
  myo-inositol + O2 = D-glucuronate + H2O + H(+) [RHEA:23696]

Pathway: myo-inositol degradation into D-glucuronate (polyol metabolism) in Callipepla squamata.
